Organism: Hyaloscypha bicolor E. Proteins placed by automatic annotation (unreviewed entries).

Other members. Genes: K444DRAFT_194310 (A0A2J6SQ82)

Pathway: S-adenosylmethioninamine biosynthesis (amine and polyamine biosynthesis) in Hyaloscypha bicolor E.
